Organism: Vibrio maritimus. Proteins placed by automatic annotation (unreviewed entries).

Sub-pathway: (R)-lactate from methylglyoxal
Step 1 of 2: lactoylglutathione lyase (EC 4.4.1.5). Genes: JCM19235_5618 (A0A090RS94)
  (R)-S-lactoylglutathione = methylglyoxal + glutathione [RHEA:19069]
Step 2 of 2: hydroxyacylglutathione hydrolase (EC 3.1.2.6). Genes: gloB (JCM19235_1160, A0A090RZV8), gloB (JCM19240_6418, A0A090SZC5)
  an S-(2-hydroxyacyl)glutathione + H2O = a 2-hydroxy carboxylate + glutathione + H(+) [RHEA:21864]

Pathway: methylglyoxal degradation (secondary metabolite metabolism) in Vibrio maritimus.
